Organism: Streptococcus thermophilus JIM 8232, genome GCF_000253395.1 (Bacilli); 2 of 6 orthologous groups of one pathway present.

- GdhA, Glutamate dehydrogenase (COG0334; EC 1.4.1.2;EC 1.4.1.4): STH8232_RS02370 (WP_011680803.1, 450 aa)
- GlnA, Glutamine synthetase (COG0174; EC 6.3.1.2): STH8232_RS08780 (WP_011681641.1, 447 aa)
Not found in this genome: GltB1 (COG0067), GltB2 (COG0069), GltB3 (COG0070), GltD (COG0493)

Pathway or system: Glutamine biosynthesis.
